One subsystem of EMBL GEMs Rhodopseudomonas palustris BAL398, a genome-scale metabolic model of Rhodopseudomonas palustris BAL398: 129 reactions and 57 genes.
The model file names no subsystems; reactions are grouped by the subsystem or pathway that their identifiers have in BiGG, VMH, KEGG or MetaCyc, so a group may be only a fragment of its pathway.

reaction | equation | compartment | EC | gene rule | PMID
3-oxoacyl-[acyl-carrier-protein] reductase (n-C4:0) | Acetoacetyl-ACP + H+ + Nicotinamide adenine dinucleotide phosphate - reduced ⇌ (3R)-3-Hydroxyacyl-[acyl-carrier protein] + Nicotinamide adenine dinucleotide phosphate | cytosol | 1.1.1.100 | WP_044405801.1 or WP_044406562.1 or WP_044410991.1 or WP_044415540.1 or WP_044416513.1 or WP_044416627.1 | -
3-hydroxyacyl-[acyl-carrier-protein] dehydratase (n-C4:0) | (3R)-3-Hydroxyacyl-[acyl-carrier protein] → But-2-enoyl-[acyl-carrier protein] + H2O | cytosol | 4.2.1.58 | WP_044407573.1 or WP_044413292.1 or WP_044416685.1 | -
Enoyl-[acyl-carrier-protein] reductase (NADH) (n-C4:0) | But-2-enoyl-[acyl-carrier protein] + H+ + Nicotinamide adenine dinucleotide - reduced → Butyryl-ACP (n-C4:0ACP) + Nicotinamide adenine dinucleotide | cytosol | 2.3.1.- | WP_044405517.1 or WP_044414219.1 or WP_044418582.1 | -
3-oxoacyl-[acyl-carrier-protein] synthase (n-C6:0) | Butyryl-ACP (n-C4:0ACP) + H+ + Malonyl-[acyl-carrier protein] → 3-Oxohexanoyl-[acyl-carrier protein] + Acyl carrier protein + CO2 | cytosol | 2.3.1.86 | WP_044404753.1 or WP_044405813.1 or WP_044411957.1 or WP_044416683.1 | -
3-oxoacyl-[acyl-carrier-protein] reductase (n-C6:0) | 3-Oxohexanoyl-[acyl-carrier protein] + H+ + Nicotinamide adenine dinucleotide phosphate - reduced ⇌ (R)-3-Hydroxyhexanoyl-[acyl-carrier protein] + Nicotinamide adenine dinucleotide phosphate | cytosol | 2.3.1.86 | WP_044405801.1 or WP_044406562.1 or WP_044410991.1 or WP_044415540.1 or WP_044416513.1 or WP_044416627.1 | -
3-hydroxyacyl-[acyl-carrier-protein] dehydratase (n-C6:0) | (R)-3-Hydroxyhexanoyl-[acyl-carrier protein] → H2O + Trans-Hex-2-enoyl-[acyl-carrier protein] | cytosol | 4.2.1.59 | WP_044407573.1 or WP_044413292.1 or WP_044416685.1 | -
Enoyl-[acyl-carrier-protein] reductase (NADH) (n-C6:0) | H+ + Nicotinamide adenine dinucleotide - reduced + Trans-Hex-2-enoyl-[acyl-carrier protein] → Hexanoyl-ACP (n-C6:0ACP) + Nicotinamide adenine dinucleotide | cytosol | 2.3.1.- | WP_044405517.1 or WP_044414219.1 or WP_044418582.1 | -
3-oxoacyl-[acyl-carrier-protein] synthase (n-C8:0) | H+ + Hexanoyl-ACP (n-C6:0ACP) + Malonyl-[acyl-carrier protein] → 3-Oxooctanoyl-[acyl-carrier protein] + Acyl carrier protein + CO2 | cytosol | 2.3.1.86 | WP_044404753.1 or WP_044405813.1 or WP_044411957.1 or WP_044416683.1 | -
3-oxoacyl-[acyl-carrier-protein] reductase (n-C8:0) | 3-Oxooctanoyl-[acyl-carrier protein] + H+ + Nicotinamide adenine dinucleotide phosphate - reduced ⇌ (R)-3-Hydroxyoctanoyl-[acyl-carrier protein] + Nicotinamide adenine dinucleotide phosphate | cytosol | 2.3.1.86 | WP_044405801.1 or WP_044406562.1 or WP_044410991.1 or WP_044415540.1 or WP_044416513.1 or WP_044416627.1 | -
3-hydroxyacyl-[acyl-carrier-protein] dehydratase (n-C8:0) | (R)-3-Hydroxyoctanoyl-[acyl-carrier protein] → H2O + Trans-Oct-2-enoyl-[acyl-carrier protein] | cytosol | 4.2.1.59 | WP_044407573.1 or WP_044413292.1 or WP_044416685.1 | -
Enoyl-[acyl-carrier-protein] reductase (NADH) (n-C8:0) | H+ + Nicotinamide adenine dinucleotide - reduced + Trans-Oct-2-enoyl-[acyl-carrier protein] → Nicotinamide adenine dinucleotide + Octanoyl-ACP (n-C8:0ACP) | cytosol | 2.3.1.- | WP_044405517.1 or WP_044414219.1 or WP_044418582.1 | -
3-oxoacyl-[acyl-carrier-protein] synthase (n-C10:0) | H+ + Malonyl-[acyl-carrier protein] + Octanoyl-ACP (n-C8:0ACP) → 3-Oxodecanoyl-[acyl-carrier protein] + Acyl carrier protein + CO2 | cytosol | 2.3.1.86 | WP_044404753.1 or WP_044405813.1 or WP_044411957.1 or WP_044416683.1 | -
3-oxoacyl-[acyl-carrier-protein] reductase (n-C10:0) | 3-Oxodecanoyl-[acyl-carrier protein] + H+ + Nicotinamide adenine dinucleotide phosphate - reduced ⇌ (R)-3-Hydroxydecanoyl-[acyl-carrier protein] + Nicotinamide adenine dinucleotide phosphate | cytosol | 2.3.1.86 | WP_044405801.1 or WP_044406562.1 or WP_044410991.1 or WP_044415540.1 or WP_044416513.1 or WP_044416627.1 | -
3-hydroxyacyl-[acyl-carrier-protein] dehydratase (n-C10:0) | (R)-3-Hydroxydecanoyl-[acyl-carrier protein] → H2O + Trans-Dec-2-enoyl-[acyl-carrier protein] | cytosol | 4.2.1.59 | WP_044407573.1 or WP_044413292.1 or WP_044416685.1 | -
Enoyl-[acyl-carrier-protein] reductase (NADH) (n-C10:0) | H+ + Nicotinamide adenine dinucleotide - reduced + Trans-Dec-2-enoyl-[acyl-carrier protein] → Decanoyl-ACP (n-C10:0ACP) + Nicotinamide adenine dinucleotide | cytosol | 2.3.1.- | WP_044405517.1 or WP_044414219.1 or WP_044418582.1 | -
3-oxoacyl-[acyl-carrier-protein] synthase (n-C12:0) | Decanoyl-ACP (n-C10:0ACP) + H+ + Malonyl-[acyl-carrier protein] → 3-Oxododecanoyl-[acyl-carrier protein] + Acyl carrier protein + CO2 | cytosol | 2.3.1.86 | WP_044404753.1 or WP_044405813.1 or WP_044411957.1 or WP_044416683.1 | -
3-oxoacyl-[acyl-carrier-protein] reductase (n-C12:0) | 3-Oxododecanoyl-[acyl-carrier protein] + H+ + Nicotinamide adenine dinucleotide phosphate - reduced ⇌ (R)-3-Hydroxydodecanoyl-[acyl-carrier protein] + Nicotinamide adenine dinucleotide phosphate | cytosol | 2.3.1.86 | WP_044405801.1 or WP_044406562.1 or WP_044410991.1 or WP_044415540.1 or WP_044416513.1 or WP_044416627.1 | -
3-hydroxyacyl-[acyl-carrier-protein] dehydratase (n-C12:0) | (R)-3-Hydroxydodecanoyl-[acyl-carrier protein] → H2O + Trans-Dodec-2-enoyl-[acyl-carrier protein] | cytosol | 4.2.1.59 | WP_044407573.1 or WP_044413292.1 or WP_044416685.1 | -
Enoyl-[acyl-carrier-protein] reductase (NADH) (n-C12:0) | H+ + Nicotinamide adenine dinucleotide - reduced + Trans-Dodec-2-enoyl-[acyl-carrier protein] → Dodecanoyl-ACP (n-C12:0ACP) + Nicotinamide adenine dinucleotide | cytosol | 2.3.1.- | WP_044405517.1 or WP_044414219.1 or WP_044418582.1 | -
3-oxoacyl-[acyl-carrier-protein] synthase (n-C14:0) | Dodecanoyl-ACP (n-C12:0ACP) + H+ + Malonyl-[acyl-carrier protein] → 3-Oxotetradecanoyl-[acyl-carrier protein] + Acyl carrier protein + CO2 | cytosol | 2.3.1.86 | WP_044404753.1 or WP_044405813.1 or WP_044411957.1 or WP_044416683.1 | -
3-oxoacyl-[acyl-carrier-protein] reductase (n-C14:0) | 3-Oxotetradecanoyl-[acyl-carrier protein] + H+ + Nicotinamide adenine dinucleotide phosphate - reduced ⇌ (R)-3-Hydroxytetradecanoyl-[acyl-carrier protein] + Nicotinamide adenine dinucleotide phosphate | cytosol | 2.3.1.86 | WP_044405801.1 or WP_044406562.1 or WP_044410991.1 or WP_044415540.1 or WP_044416513.1 or WP_044416627.1 | -
3-hydroxyacyl-[acyl-carrier-protein] dehydratase (n-C14:0) | (R)-3-Hydroxytetradecanoyl-[acyl-carrier protein] → H2O + Trans-Tetradec-2-enoyl-[acyl-carrier protein] | cytosol | 4.2.1.59 | WP_044407573.1 or WP_044413292.1 or WP_044416685.1 | -
Enoyl-[acyl-carrier-protein] reductase (NADH) (n-C14:0) | H+ + Nicotinamide adenine dinucleotide - reduced + Trans-Tetradec-2-enoyl-[acyl-carrier protein] → Myristoyl-ACP (n-C14:0ACP) + Nicotinamide adenine dinucleotide | cytosol | 2.3.1.- | WP_044405517.1 or WP_044414219.1 or WP_044418582.1 | -
3-oxoacyl-[acyl-carrier-protein] synthase (n-C16:0) | H+ + Malonyl-[acyl-carrier protein] + Myristoyl-ACP (n-C14:0ACP) → 3-Oxohexadecanoyl-[acyl-carrier protein] + Acyl carrier protein + CO2 | cytosol | 2.3.1.86 | WP_044404753.1 or WP_044405813.1 or WP_044411957.1 or WP_044416683.1 | -
3-oxoacyl-[acyl-carrier-protein] reductase (n-C16:0) | 3-Oxohexadecanoyl-[acyl-carrier protein] + H+ + Nicotinamide adenine dinucleotide phosphate - reduced ⇌ R-3-hydroxypalmitoyl-[acyl-carrier protein] + Nicotinamide adenine dinucleotide phosphate | cytosol | 2.3.1.86 | WP_044405801.1 or WP_044406562.1 or WP_044410991.1 or WP_044415540.1 or WP_044416513.1 or WP_044416627.1 | -
3-hydroxyacyl-[acyl-carrier-protein] dehydratase (n-C16:0) | R-3-hydroxypalmitoyl-[acyl-carrier protein] → H2O + Trans-Hexadec-2-enoyl-[acyl-carrier protein] | cytosol | 4.2.1.59 | WP_044407573.1 or WP_044413292.1 or WP_044416685.1 | -
Enoyl-[acyl-carrier-protein] reductase (NADH) (n-C16:0) | H+ + Nicotinamide adenine dinucleotide - reduced + Trans-Hexadec-2-enoyl-[acyl-carrier protein] → Nicotinamide adenine dinucleotide + Palmitoyl-ACP (n-C16:0ACP) | cytosol | 1.3.1.9 | WP_044405517.1 or WP_044414219.1 or WP_044418582.1 | -
3-oxoacyl-[acyl-carrier-protein] synthase (n-C18:0) | H+ + Malonyl-[acyl-carrier protein] + Palmitoyl-ACP (n-C16:0ACP) → 3-Oxooctadecanoyl-[acyl-carrier protein] + Acyl carrier protein + CO2 | cytosol | 2.3.1.41 | WP_044404753.1 or WP_044405813.1 or WP_044411957.1 or WP_044416683.1 | -
3-oxoacyl-[acyl-carrier-protein] reductase (n-C18:0) | 3-Oxooctadecanoyl-[acyl-carrier protein] + H+ + Nicotinamide adenine dinucleotide phosphate - reduced ⇌ (R)-3-Hydroxyoctadecanoyl-[acyl-carrier protein] + Nicotinamide adenine dinucleotide phosphate | cytosol | 1.1.1.100 | WP_044405801.1 or WP_044406562.1 or WP_044410991.1 or WP_044415540.1 or WP_044416513.1 or WP_044416627.1 | -
3-hydroxyacyl-[acyl-carrier-protein] dehydratase (n-C18:0) | (R)-3-Hydroxyoctadecanoyl-[acyl-carrier protein] → H2O + Trans-octadec-2-enoyl-[acyl-carrier protein] | cytosol | 4.2.1.61 | WP_044407573.1 or WP_044413292.1 or WP_044416685.1 | -
Enoyl-[acyl-carrier-protein] reductase (NADH) (n-C18:0) | H+ + Nicotinamide adenine dinucleotide - reduced + Trans-octadec-2-enoyl-[acyl-carrier protein] → Nicotinamide adenine dinucleotide + Octadecanoyl-ACP (n-C18:0ACP) | cytosol | 1.3.1.9 | WP_044405517.1 or WP_044414219.1 or WP_044418582.1 | -
Enoyl-[acyl-carrier-protein] reductase (NADPH) (n-C18:0) | H+ + Nicotinamide adenine dinucleotide phosphate - reduced + Trans-octadec-2-enoyl-[acyl-carrier protein] → Nicotinamide adenine dinucleotide phosphate + Octadecanoyl-ACP (n-C18:0ACP) | cytosol | 1.3.1.10 | WP_044414219.1 or WP_044418582.1 | -
Acyl-[acyl-carrier-protein] synthetase (n-C14:0) | Acyl carrier protein + ATP + Tetradecanoate (n-C14:0) → AMP + Myristoyl-ACP (n-C14:0ACP) + Diphosphate | cytosol | 6.2.1.20 | WP_044404741.1 or WP_044415811.1 or (WP_006610957.1 and WP_044415811.1) | -
Acyl-[acyl-carrier-protein] synthetase  (n-C14:1) | Acyl carrier protein + ATP + Tetradecenoate (n-C14:1) → AMP + Diphosphate + Cis-tetradec-7-enoyl-[acyl-carrier protein] (n-C14:1) | cytosol | 6.2.1.20 | WP_044404741.1 or WP_044415811.1 or (WP_006610957.1 and WP_044415811.1) | -
3-oxoacyl-[acyl-carrier-protein] synthase (n-C16:1) | H+ + Malonyl-[acyl-carrier protein] + Cis-tetradec-7-enoyl-[acyl-carrier protein] (n-C14:1) → 3-oxo-cis-palm-9-eoyl-[acyl-carrier protein] + Acyl carrier protein + CO2 | cytosol | 2.3.1.41 | WP_044404753.1 or WP_044405813.1 or WP_044411957.1 or WP_044416683.1 | -
3-oxoacyl-[acyl-carrier-protein] reductase (n-C16:1) | 3-oxo-cis-palm-9-eoyl-[acyl-carrier protein] + H+ + Nicotinamide adenine dinucleotide phosphate - reduced → (R)-3-hydroxy-cis-palm-9-eoyl-[acyl-carrier protein] + Nicotinamide adenine dinucleotide phosphate | cytosol | 1.1.1.100 | WP_044405801.1 or WP_044406562.1 or WP_044410991.1 or WP_044415540.1 or WP_044416513.1 or WP_044416627.1 | -
3-hydroxyacyl-[acyl-carrier-protein] dehydratase (n-C16:1) | (R)-3-hydroxy-cis-palm-9-eoyl-[acyl-carrier protein] → H2O + Trans-3-cis-9-palmitoleoyl-[acyl-carrier protein] | cytosol | 4.2.1.61 | WP_044407573.1 or WP_044413292.1 or WP_044416685.1 | -
Enoyl-[acyl-carrier-protein] reductase (NADH) (n-C16:1) | H+ + Nicotinamide adenine dinucleotide - reduced + Trans-3-cis-9-palmitoleoyl-[acyl-carrier protein] → Cis-hexadec-9-enoyl-[acyl-carrier protein] (n-C16:1) + Nicotinamide adenine dinucleotide | cytosol | 1.3.1.9 | WP_044405517.1 or WP_044414219.1 or WP_044418582.1 | -
3-oxoacyl-[acyl-carrier-protein] synthase (n-C18:1) | H+ + Cis-hexadec-9-enoyl-[acyl-carrier protein] (n-C16:1) + Malonyl-[acyl-carrier protein] → 3-oxo-cis-vacc-11-enoyl-[acyl-carrier protein] + Acyl carrier protein + CO2 | cytosol | 2.3.1.179 | WP_044404753.1 or WP_044405813.1 or WP_044411957.1 or WP_044416683.1 | -
3-oxoacyl-[acyl-carrier-protein] reductase (n-C18:1) | 3-oxo-cis-vacc-11-enoyl-[acyl-carrier protein] + H+ + Nicotinamide adenine dinucleotide phosphate - reduced → (R)-3-hydroxy-cis-vacc-11-enoyl-[acyl-carrier protein] + Nicotinamide adenine dinucleotide phosphate | cytosol | 1.1.1.100 | WP_044405801.1 or WP_044406562.1 or WP_044410991.1 or WP_044415540.1 or WP_044416513.1 or WP_044416627.1 | -
3-hydroxyacyl-[acyl-carrier-protein] dehydratase (n-C18:1) | (R)-3-hydroxy-cis-vacc-11-enoyl-[acyl-carrier protein] → H2O + Trans-3-cis-11-vacceoyl-[acyl-carrier protein] | cytosol | 4.2.1.61 | WP_044407573.1 or WP_044413292.1 or WP_044416685.1 | -
Enoyl-[acyl-carrier-protein] reductase (NADH) (n-C18:1) | H+ + Nicotinamide adenine dinucleotide - reduced + Trans-3-cis-11-vacceoyl-[acyl-carrier protein] → Nicotinamide adenine dinucleotide + Cis-octadec-11-enoyl-[acyl-carrier protein] (n-C18:1) | cytosol | 1.3.1.9 | WP_044405517.1 or WP_044414219.1 or WP_044418582.1 | -
Enoyl-[acyl-carrier-protein] reductase (NADPH) (n-C18:1) | H+ + Nicotinamide adenine dinucleotide phosphate - reduced + Trans-3-cis-11-vacceoyl-[acyl-carrier protein] → Nicotinamide adenine dinucleotide phosphate + Cis-octadec-11-enoyl-[acyl-carrier protein] (n-C18:1) | cytosol | 1.3.1.10 | WP_044414219.1 or WP_044418582.1 | -
Acyl-[acyl-carrier-protein] synthetase  (n-C16:0) | Acyl carrier protein + ATP + Hexadecanoate (n-C16:0) → AMP + Palmitoyl-ACP (n-C16:0ACP) + Diphosphate | cytosol | 6.2.1.20 | WP_044404741.1 or WP_044415811.1 or (WP_006610957.1 and WP_044415811.1) | -
Acyl-[acyl-carrier-protein] synthetase  (n-C16:1) | Acyl carrier protein + ATP + Hexadecenoate (n-C16:1) → AMP + Cis-hexadec-9-enoyl-[acyl-carrier protein] (n-C16:1) + Diphosphate | cytosol | - | WP_044404741.1 or WP_044415811.1 or (WP_006610957.1 and WP_044415811.1) | -
Acyl-[acyl-carrier-protein] synthetase  (n-C18:1) | Acyl carrier protein + ATP + Octadecenoate (n-C18:1) → AMP + Cis-octadec-11-enoyl-[acyl-carrier protein] (n-C18:1) + Diphosphate | cytosol | - | WP_044404741.1 or WP_044415811.1 or (WP_006610957.1 and WP_044415811.1) | -
Acyl-[acyl-carrier-protein] synthetase  (n-C18:0) | Acyl carrier protein + ATP + Octadecanoate (n-C18:0) → AMP + Octadecanoyl-ACP (n-C18:0ACP) + Diphosphate | cytosol | 6.2.1.20 | WP_044404741.1 or (WP_006610957.1 and WP_044415811.1) | -
Acyl-[acyl-carrier-protein] synthetase  (n-C12:0) | Acyl carrier protein + ATP + Dodecanoate (n-C12:0) → AMP + Dodecanoyl-ACP (n-C12:0ACP) + Diphosphate | cytosol | 6.2.1. | WP_044404741.1 or (WP_006610957.1 and WP_044415811.1) | -
Acyl-[acyl-carrier-protein] synthetase  (n-C10:0) | Acyl carrier protein + ATP + Decanoate (n-C10:0) → AMP + Decanoyl-ACP (n-C10:0ACP) + Diphosphate | cytosol | 6.2.1.20 | WP_044404741.1 or (WP_006610957.1 and WP_044415811.1) | -
Acyl-[acyl-carrier-protein] synthetase  (n-C8:0) | Acyl carrier protein + ATP + Octanoate (n-C8:0) → AMP + Octanoyl-ACP (n-C8:0ACP) + Diphosphate | cytosol | 6.2.1. | WP_044404741.1 or (WP_006610957.1 and WP_044415811.1) | -
Enoyl-[acyl-carrier-protein] reductase (NADPH) (n-C16:1) | H+ + Nicotinamide adenine dinucleotide phosphate - reduced + Trans-3-cis-9-palmitoleoyl-[acyl-carrier protein] → Cis-hexadec-9-enoyl-[acyl-carrier protein] (n-C16:1) + Nicotinamide adenine dinucleotide phosphate | cytosol | 1.3.1.10 | WP_044414219.1 or WP_044418582.1 | -
Enoyl-[acyl-carrier-protein] reductase (NADPH) (n-C16:0) | H+ + Nicotinamide adenine dinucleotide phosphate - reduced + Trans-Hexadec-2-enoyl-[acyl-carrier protein] → Nicotinamide adenine dinucleotide phosphate + Palmitoyl-ACP (n-C16:0ACP) | cytosol | 1.3.1.10 | WP_044414219.1 or WP_044418582.1 | -
Enoyl-[acyl-carrier-protein] reductase (NADPH) (n-C14:0) | H+ + Nicotinamide adenine dinucleotide phosphate - reduced + Trans-Tetradec-2-enoyl-[acyl-carrier protein] → Myristoyl-ACP (n-C14:0ACP) + Nicotinamide adenine dinucleotide phosphate | cytosol | 2.3.1.86 | WP_044414219.1 or WP_044418582.1 | -
Enoyl-[acyl-carrier-protein] reductase (NADPH) (n-C12:0) | H+ + Nicotinamide adenine dinucleotide phosphate - reduced + Trans-Dodec-2-enoyl-[acyl-carrier protein] → Dodecanoyl-ACP (n-C12:0ACP) + Nicotinamide adenine dinucleotide phosphate | cytosol | 2.3.1.86 | WP_044414219.1 or WP_044418582.1 | -
Enoyl-[acyl-carrier-protein] reductase (NADPH) (n-C10:0) | H+ + Nicotinamide adenine dinucleotide phosphate - reduced + Trans-Dec-2-enoyl-[acyl-carrier protein] → Decanoyl-ACP (n-C10:0ACP) + Nicotinamide adenine dinucleotide phosphate | cytosol | 2.3.1.86 | WP_044414219.1 or WP_044418582.1 | -
Trans-2-decenoyl-ACP isomerase | Trans-Dec-2-enoyl-[acyl-carrier protein] ⇌ Cis-dec-3-enoyl-[acyl-carrier protein] (n-C10:1) | cytosol | - | WP_044413292.1 or WP_044416685.1 | -
3-oxoacyl-[acyl-carrier-protein] synthase (n-C12:1) | Cis-dec-3-enoyl-[acyl-carrier protein] (n-C10:1) + H+ + Malonyl-[acyl-carrier protein] → 3-oxo-cis-dodec-5-enoyl-[acyl-carrier protein] + Acyl carrier protein + CO2 | cytosol | 2.3.1.41 | WP_044404753.1 or WP_044405813.1 or WP_044411957.1 or WP_044416683.1 | -
3-oxoacyl-[acyl-carrier-protein] reductase (n-C12:1) | 3-oxo-cis-dodec-5-enoyl-[acyl-carrier protein] + H+ + Nicotinamide adenine dinucleotide phosphate - reduced → (R)-3-hydroxy-cis-dodec-5-enoyl-[acyl-carrier protein] + Nicotinamide adenine dinucleotide phosphate | cytosol | 1.1.1.100 | WP_044405801.1 or WP_044406562.1 or WP_044410991.1 or WP_044415540.1 or WP_044416513.1 or WP_044416627.1 | -
3-hydroxyacyl-[acyl-carrier-protein] dehydratase (n-C12:1) | (R)-3-hydroxy-cis-dodec-5-enoyl-[acyl-carrier protein] → H2O + Trans-3-cis-5-dodecenoyl-[acyl-carrier protein] | cytosol | 4.2.1.61 | WP_044407573.1 or WP_044413292.1 or WP_044416685.1 | -
Enoyl-[acyl-carrier-protein] reductase (NADH) (n-C12:1) | H+ + Nicotinamide adenine dinucleotide - reduced + Trans-3-cis-5-dodecenoyl-[acyl-carrier protein] → Cis-dodec-5-enoyl-[acyl-carrier protein] (n-C12:1) + Nicotinamide adenine dinucleotide | cytosol | 1.3.1.9 | WP_044405517.1 or WP_044414219.1 or WP_044418582.1 | -
3-oxoacyl-[acyl-carrier-protein] synthase (n-C14:1) | Cis-dodec-5-enoyl-[acyl-carrier protein] (n-C12:1) + H+ + Malonyl-[acyl-carrier protein] → 3-oxo-cis-myristol-7-eoyl-[acyl-carrier protein] + Acyl carrier protein + CO2 | cytosol | 2.3.1.41 | WP_044404753.1 or WP_044405813.1 or WP_044411957.1 or WP_044416683.1 | -
3-oxoacyl-[acyl-carrier-protein] reductase (n-C14:1) | 3-oxo-cis-myristol-7-eoyl-[acyl-carrier protein] + H+ + Nicotinamide adenine dinucleotide phosphate - reduced → (R)-3-hydroxy-cis-myristol-7-eoyl-[acyl-carrier protein] + Nicotinamide adenine dinucleotide phosphate | cytosol | 1.1.1.100 | WP_044405801.1 or WP_044406562.1 or WP_044410991.1 or WP_044415540.1 or WP_044416513.1 or WP_044416627.1 | -
3-hydroxyacyl-[acyl-carrier-protein] dehydratase (n-C14:1) | (R)-3-hydroxy-cis-myristol-7-eoyl-[acyl-carrier protein] → H2O + Trans-3-cis-7-myristoleoyl-[acyl-carrier protein] | cytosol | 4.2.1.61 | WP_044407573.1 or WP_044413292.1 or WP_044416685.1 | -
Enoyl-[acyl-carrier-protein] reductase (NADH) (n-C14:1) | H+ + Nicotinamide adenine dinucleotide - reduced + Trans-3-cis-7-myristoleoyl-[acyl-carrier protein] → Nicotinamide adenine dinucleotide + Cis-tetradec-7-enoyl-[acyl-carrier protein] (n-C14:1) | cytosol | 1.3.1.9 | WP_044405517.1 or WP_044414219.1 or WP_044418582.1 | -
Enoyl-[acyl-carrier-protein] reductase (NADPH) (n-C14:1) | H+ + Nicotinamide adenine dinucleotide phosphate - reduced + Trans-3-cis-7-myristoleoyl-[acyl-carrier protein] → Nicotinamide adenine dinucleotide phosphate + Cis-tetradec-7-enoyl-[acyl-carrier protein] (n-C14:1) | cytosol | 1.3.1.10 | WP_044414219.1 or WP_044418582.1 | -
Enoyl-[acyl-carrier-protein] reductase (NADPH) (n-C12:1) | H+ + Nicotinamide adenine dinucleotide phosphate - reduced + Trans-3-cis-5-dodecenoyl-[acyl-carrier protein] → Cis-dodec-5-enoyl-[acyl-carrier protein] (n-C12:1) + Nicotinamide adenine dinucleotide phosphate | cytosol | 1.3.1.10 | WP_044414219.1 or WP_044418582.1 | -
Enoyl-[acyl-carrier-protein] reductase (NADPH) (n-C8:0) | H+ + Nicotinamide adenine dinucleotide phosphate - reduced + Trans-Oct-2-enoyl-[acyl-carrier protein] → Nicotinamide adenine dinucleotide phosphate + Octanoyl-ACP (n-C8:0ACP) | cytosol | 2.3.1.86 | WP_044414219.1 or WP_044418582.1 | -
Enoyl-[acyl-carrier-protein] reductase (NADPH) (n-C6:0) | H+ + Nicotinamide adenine dinucleotide phosphate - reduced + Trans-Hex-2-enoyl-[acyl-carrier protein] → Hexanoyl-ACP (n-C6:0ACP) + Nicotinamide adenine dinucleotide phosphate | cytosol | 2.3.1.86 | WP_044414219.1 or WP_044418582.1 | -
Enoyl-[acyl-carrier-protein] reductase (NADPH) (n-C4:0) | But-2-enoyl-[acyl-carrier protein] + H+ + Nicotinamide adenine dinucleotide phosphate - reduced → Butyryl-ACP (n-C4:0ACP) + Nicotinamide adenine dinucleotide phosphate | cytosol | 2.3.1.86 | WP_044414219.1 or WP_044418582.1 | -
D-alanine-D-alanine ligase (reversible) | 2 D-Alanine + ATP ⇌ ADP + D-Alanyl-D-alanine + H+ + Phosphate | cytosol | 6.3.2.4 | WP_044411339.1 | -
UDP-N-acetylmuramoyl-L-alanyl-D-glutamyl-meso-2,6-diaminopimeloyl-D-alanyl-D-alanine synthetase | D-Alanyl-D-alanine + ATP + UDP-N-acetylmuramoyl-L-alanyl-D-gamma-glutamyl-meso-2,6-diaminopimelate → ADP + H+ + Phosphate + UDP-N-acetylmuramoyl-L-alanyl-D-glutamyl-meso-2,6-diaminopimeloyl-D-alanyl-D-alanine | cytosol | 6.3.2.10 | WP_044415726.1 | -
Phospho-N-acetylmuramoyl-pentapeptide-transferase (meso-2,6-diaminopimelate) | Undecaprenyl phosphate + UDP-N-acetylmuramoyl-L-alanyl-D-glutamyl-meso-2,6-diaminopimeloyl-D-alanyl-D-alanine → Undecaprenyl-diphospho-N-acetylmuramoyl-L-alanyl-D-glutamyl-meso-2,6-diaminopimeloyl-D-alanyl-D-alanine + UMP | cytosol | 2.7.8.13 | WP_044412296.1 or WP_044415678.1 | -
UDP-N-acetylglucosamine-N-acetylmuramyl-(pentapeptide)pyrophosphoryl-undecaprenol N-acetylglucosamine transferase | UDP-N-acetyl-D-glucosamine + Undecaprenyl-diphospho-N-acetylmuramoyl-L-alanyl-D-glutamyl-meso-2,6-diaminopimeloyl-D-alanyl-D-alanine → H+ + Undecaprenyl-diphospho-N-acetylmuramoyl-(N-acetylglucosamine)-L-ala-D-glu-meso-2,6-diaminopimeloyl-D-ala-D-ala + UDP | cytosol | 2.4.1.227 | WP_044415724.1 | -
Ethanolamine ammonia-lyase | Ethanolamine → Acetaldehyde + Ammonium | cytosol | 4.3.1.7 | WP_044408885.1 and WP_044408891.1 | -
Fatty-acid-CoA ligase (decanoate transport via vectoral Co-A coupling) | ATP [cytosol] + Coenzyme A [cytosol] + Decanoate (n-C10:0) [periplasm] + H+ [periplasm] → AMP [cytosol] + Decanoyl-CoA (n-C10:0CoA) [cytosol] + H+ [cytosol] + Diphosphate [cytosol] | several | - | WP_044409414.1 or WP_044414707.1 or WP_044415230.1 or WP_044416511.1 or WP_044416612.1 or WP_044418262.1 | -
Fatty-acid-CoA thioesterase (decanoate) | Decanoyl-CoA (n-C10:0CoA) + H2O → Coenzyme A + Decanoate (n-C10:0) + H+ | cytosol | 3.1.2.2 | WP_044406096.1 | -
Fatty-acid-CoA ligase (dodecanoate transport via vectoral Co-A coupling) | ATP [cytosol] + Coenzyme A [cytosol] + Dodecanoate (n-C12:0) [periplasm] + H+ [periplasm] → AMP [cytosol] + Dodecanoyl-CoA (n-C12:0CoA) [cytosol] + H+ [cytosol] + Diphosphate [cytosol] | several | - | WP_044409414.1 or WP_044414707.1 or WP_044415230.1 or WP_044416511.1 or WP_044416612.1 or WP_044418262.1 | -
Fatty-acid-CoA thioesterase (dodecanoate) | Dodecanoyl-CoA (n-C12:0CoA) + H2O → Coenzyme A + Dodecanoate (n-C12:0) + H+ | cytosol | 3.1.2.2 | WP_044406096.1 | -
Fatty-acid-CoA ligase (tetradecanoate transport via vectoral Co-A coupling) | ATP [cytosol] + Coenzyme A [cytosol] + H+ [periplasm] + Tetradecanoate (n-C14:0) [periplasm] → AMP [cytosol] + H+ [cytosol] + Diphosphate [cytosol] + Tetradecanoyl-CoA (n-C14:0CoA) [cytosol] | several | - | WP_044409414.1 or WP_044414707.1 or WP_044415230.1 or WP_044416511.1 or WP_044416612.1 or WP_044418262.1 | -
Fatty-acid-CoA thioesterase (tetradecanoate) | H2O + Tetradecanoyl-CoA (n-C14:0CoA) → Coenzyme A + H+ + Tetradecanoate (n-C14:0) | cytosol | 3.1.2.2 | WP_044406096.1 | -
Fatty-acid-CoA ligase (tetradecenoate transport via vectoral Co-A coupling) | ATP [cytosol] + Coenzyme A [cytosol] + H+ [periplasm] + Tetradecenoate (n-C14:1) [periplasm] → AMP [cytosol] + H+ [cytosol] + Diphosphate [cytosol] + Tetradecenoyl-CoA (n-C14:1CoA) [cytosol] | several | - | WP_044409414.1 or WP_044415230.1 or WP_044416511.1 or WP_044416612.1 or WP_044418262.1 | -
Fatty-acid-CoA thioesterase (tetradecenoate) | H2O + Tetradecenoyl-CoA (n-C14:1CoA) → Coenzyme A + H+ + Tetradecenoate (n-C14:1) | cytosol | - | WP_044406096.1 | -
Fatty-acid-CoA ligase (hexadecanoate transport via vectoral Co-A coupling) | ATP [cytosol] + Coenzyme A [cytosol] + H+ [periplasm] + Hexadecanoate (n-C16:0) [periplasm] → AMP [cytosol] + H+ [cytosol] + Palmitoyl-CoA (n-C16:0CoA) [cytosol] + Diphosphate [cytosol] | several | - | WP_044409414.1 or WP_044414707.1 or WP_044415230.1 or WP_044416511.1 or WP_044416612.1 or WP_044418262.1 | -
Fatty-acid-CoA thioesterase (hexadecanoate) | H2O + Palmitoyl-CoA (n-C16:0CoA) → Coenzyme A + H+ + Hexadecanoate (n-C16:0) | cytosol | 3.1.2.22 | WP_044406096.1 | -
Fatty-acid-CoA ligase (hexadecenoate transport via vectoral Co-A coupling) | ATP [cytosol] + Coenzyme A [cytosol] + H+ [periplasm] + Hexadecenoate (n-C16:1) [periplasm] → AMP [cytosol] + H+ [cytosol] + Hexadecenoyl-CoA (n-C16:1CoA) [cytosol] + Diphosphate [cytosol] | several | - | WP_044409414.1 or WP_044415230.1 or WP_044416511.1 or WP_044416612.1 or WP_044418262.1 | -
Fatty-acid-CoA thioesterase (hexadecenoate) | H2O + Hexadecenoyl-CoA (n-C16:1CoA) → Coenzyme A + H+ + Hexadecenoate (n-C16:1) | cytosol | - | WP_044406096.1 | -
Fatty-acid-CoA ligase (octadecanoate transport via vectoral Co-A coupling) | ATP [cytosol] + Coenzyme A [cytosol] + H+ [periplasm] + Octadecanoate (n-C18:0) [periplasm] → AMP [cytosol] + H+ [cytosol] + Diphosphate [cytosol] + Stearoyl-CoA (n-C18:0CoA) [cytosol] | several | - | WP_044409414.1 or WP_044415230.1 or WP_044416511.1 or WP_044416612.1 or WP_044418262.1 | -
Fatty-acid-CoA thioesterase (octadecanoate) | H2O + Stearoyl-CoA (n-C18:0CoA) → Coenzyme A + H+ + Octadecanoate (n-C18:0) | cytosol | 3.1.2.2 | WP_044406096.1 | -
Fatty-acid-CoA ligase (octadecenoate transport via vectoral Co-A coupling) | ATP [cytosol] + Coenzyme A [cytosol] + H+ [periplasm] + Octadecenoate (n-C18:1) [periplasm] → AMP [cytosol] + H+ [cytosol] + Octadecenoyl-CoA (n-C18:1CoA) [cytosol] + Diphosphate [cytosol] | several | - | WP_044409414.1 or WP_044415230.1 or WP_044416511.1 or WP_044416612.1 or WP_044418262.1 | -
Fatty-acid-CoA thioesterase (octadecenoate) | H2O + Octadecenoyl-CoA (n-C18:1CoA) → Coenzyme A + H+ + Octadecenoate (n-C18:1) | cytosol | - | WP_044406096.1 | -
Fatty-acid-CoA ligase (hexanoate transport via vectoral Co-A coupling) | ATP [cytosol] + Coenzyme A [cytosol] + H+ [periplasm] + Hexanoate (n-C6:0) [periplasm] → AMP [cytosol] + H+ [cytosol] + Hexanoyl-CoA (n-C6:0CoA) [cytosol] + Diphosphate [cytosol] | several | - | WP_044409414.1 or WP_044414707.1 or WP_044415230.1 or WP_044416511.1 or WP_044416612.1 or WP_044418262.1 | -
Fatty-acid-CoA thioesterase (hexanoate) | H2O + Hexanoyl-CoA (n-C6:0CoA) → Coenzyme A + H+ + Hexanoate (n-C6:0) | cytosol | - | WP_044406096.1 | -
Fatty-acid-CoA ligase (octanoate transport via vectoral Co-A coupling) | ATP [cytosol] + Coenzyme A [cytosol] + H+ [periplasm] + Octanoate (n-C8:0) [periplasm] → AMP [cytosol] + H+ [cytosol] + Octanoyl-CoA (n-C8:0CoA) [cytosol] + Diphosphate [cytosol] | several | - | WP_044409414.1 or WP_044414707.1 or WP_044415230.1 or WP_044416511.1 or WP_044416612.1 or WP_044418262.1 | -
Fatty-acid-CoA thioesterase (octanoate) | H2O + Octanoyl-CoA (n-C8:0CoA) → Coenzyme A + H+ + Octanoate (n-C8:0) | cytosol | - | WP_044406096.1 | -
Glucosamine-1-phosphate N-acetyltransferase | Acetyl-CoA + D-Glucosamine 1-phosphate → N-Acetyl-D-glucosamine 1-phosphate + Coenzyme A + H+ | cytosol | 2.3.1.157 | WP_044407466.1 | -
UDP-N-acetylglucosamine diphosphorylase | N-Acetyl-D-glucosamine 1-phosphate + H+ + UTP → Diphosphate + UDP-N-acetyl-D-glucosamine | cytosol | 2.7.7.23 | WP_044407466.1 | -
UDP-N-acetylglucosamine 1-carboxyvinyltransferase | Phosphoenolpyruvate + UDP-N-acetyl-D-glucosamine → Phosphate + UDP-N-acetyl-3-O-(1-carboxyvinyl)-D-glucosamine | cytosol | 2.5.1.7 | WP_044407707.1 | -
UDP-N-acetylenolpyruvoylglucosamine reductase | H+ + Nicotinamide adenine dinucleotide phosphate - reduced + UDP-N-acetyl-3-O-(1-carboxyvinyl)-D-glucosamine → Nicotinamide adenine dinucleotide phosphate + UDP-N-acetylmuramate | cytosol | 1.3.1.98 | WP_044411342.1 | -
UDP-N-acetylmuramoyl-L-alanine synthetase | L-Alanine + ATP + UDP-N-acetylmuramate → ADP + H+ + Phosphate + UDP-N-acetylmuramoyl-L-alanine | cytosol | 6.3.2.8 | - | -
UDP-N-acetylmuramoyl-L-alanyl-D-glutamate synthetase | ATP + D-Glutamate + UDP-N-acetylmuramoyl-L-alanine → ADP + H+ + Phosphate + UDP-N-acetylmuramoyl-L-alanyl-D-glutamate | cytosol | 6.3.2.9 | WP_044415675.1 | -
UDP-N-acetylmuramoyl-L-alanyl-D-glutamyl-meso-2,6-diaminopimelate synthetase | Meso-2,6-Diaminoheptanedioate + ATP + UDP-N-acetylmuramoyl-L-alanyl-D-glutamate → ADP + H+ + Phosphate + UDP-N-acetylmuramoyl-L-alanyl-D-gamma-glutamyl-meso-2,6-diaminopimelate | cytosol | 6.3.2.13 | WP_044415679.1 | -
Alpha-D-glucose cytidylyltransferase | CTP + D-Glucose 1-phosphate + H+ ⇌ Diphosphate + CDP-glucose | cytosol | 2.7.7.33 | WP_044405052.1 | -
CDP glucose 4 6 dehydratase | CDP-glucose → H2O + CDP-4-dehydro-6-deoxy-D-glucose | cytosol | 4.2.1.45 | - | -
CDP 4 dehydro 6 deoxyglucose reductase | H+ + Nicotinamide adenine dinucleotide - reduced + CDP-4-dehydro-6-deoxy-D-glucose → H2O + Nicotinamide adenine dinucleotide + CDP-4-dehydro-3-6-dideoxy-D-glucose | cytosol | - | - | -
CDP abequose synthase | H+ + Nicotinamide adenine dinucleotide - reduced + CDP-4-dehydro-3-6-dideoxy-D-glucose → Nicotinamide adenine dinucleotide + CDP-abequose | cytosol | - | - | -
Abequosyl transferase | CDP-abequose + Undecaprenyl diphosphate galactose-rhamnose-mannose → CDP + H+ + Undecaprenyl diphosphate galactose-rhamnose-mannose-abequose | cytosol | - | - | -
O-antigen Acetyl-Transferase | Acetyl-CoA + Undecaprenyl diphosphate galactose-rhamnose-mannose-abequose → Coenzyme A + Undecaprenyl diphosphate galactose-rhamnose-mannose-abequose-acetyl | cytosol | - | - | -
Glucose-1-phosphate thymidylyltransferase | DTTP + D-Glucose 1-phosphate + H+ → DTDPglucose + Diphosphate | cytosol | 2.7.7.24 | WP_044405052.1 or WP_052628862.1 | -
DTDPglucose 4,6-dehydratase | DTDPglucose → DTDP-4-dehydro-6-deoxy-D-glucose + H2O | cytosol | 4.2.1.46 | WP_044408244.1 or WP_044418648.1 | -
DTDP-4-dehydrorhamnose 3,5-epimerase | DTDP-4-dehydro-6-deoxy-D-glucose → DTDP-4-dehydro-6-deoxy-L-mannose | cytosol | 5.1.3.13 | WP_044405682.1 | -
DTDP-4-dehydrorhamnose reductase | DTDP-4-dehydro-6-deoxy-L-mannose + H+ + Nicotinamide adenine dinucleotide phosphate - reduced → DTDP-L-rhamnose + Nicotinamide adenine dinucleotide phosphate | cytosol | 1.1.1.133 | - | -
Rhamnosyl transferase | DTDP-L-rhamnose + Undecaprenyl diphosphate galactose → DTDP + H+ + Undecaprenyl diphosphate galactose-rhamnose | cytosol | - | - | -
Mannosyl transferase | GDP-D-mannose + Undecaprenyl diphosphate galactose-rhamnose → GDP + H+ + Undecaprenyl diphosphate galactose-rhamnose-mannose | cytosol | - | - | -
UTP-glucose-1-phosphate uridylyltransferase (irreversible) | D-Glucose 1-phosphate + H+ + UTP → Diphosphate + UDPglucose | cytosol | 2.7.7.9 | WP_044403832.1 | -
UDPglucose 6-dehydrogenase | H2O + 2 Nicotinamide adenine dinucleotide + UDPglucose → 3 H+ + 2 Nicotinamide adenine dinucleotide - reduced + UDP-D-glucuronate | cytosol | 1.1.1.22 | WP_044416015.1 | -
Glutamine-fructose-6-phosphate transaminase | D-Fructose 6-phosphate + L-Glutamine → D-Glucosamine 6-phosphate + L-Glutamate | cytosol | 2.6.1.16 | WP_044407464.1 | -
Phosphoglucosamine mutase | D-Glucosamine 1-phosphate ⇌ D-Glucosamine 6-phosphate | cytosol | 5.4.2.10 | WP_044409118.1 or WP_044414598.1 | -
Glutamate racemase | D-Glutamate ⇌ L-Glutamate | cytosol | 5.1.1.3 | WP_044410387.1 | -
Mannose-1-phosphate guanylyltransferase (GDP) | GDP + H+ + D-Mannose 1-phosphate → GDP-D-mannose + Phosphate | cytosol | 2.7.7.22 | WP_080900944.1 | -
GDP-mannose mannosyl hydrolase | GDP-D-mannose + H2O → GDP + H+ + D-Mannose | cytosol | - | WP_044414651.1 | -
Murein D,D-carboxypeptidase (murein5px4p) (periplasm) | H2O + Two disacharide linked murein units, pentapeptide crosslinked tetrapeptide (A2pm->D-ala) (middle of chain) → D-Alanine + Two disacharide linked murein units, tetrapeptide corsslinked tetrapeptide (A2pm->D-ala) (middle of chain) | extracellular space | 3.4.16.4 | WP_044411961.1 | -
Murein D,D-carboxypeptidase (murein5px4px4p) (periplasm) | H2O + Three disacharide linked murein units (pentapeptide crosslinked tetrapeptide (A2pm->D-ala) tetrapeptide corsslinked tetrapeptide (A2pm->D-ala)) (middle of chain) → D-Alanine + Three disacharide linked murein units (tetrapeptide crosslinked tetrapeptide (A2pm->D-ala) & tetrapeptide corsslinked tetrapeptide (A2pm->D-ala)) (middle of chain) | extracellular space | 3.4.16.4 | WP_044411961.1 | -
Murein D,D-carboxypeptidase (murein5p5p) (periplasm) | H2O + Two linked disacharide pentapeptide murein units (uncrosslinked, middle of chain) → D-Alanine + Two linked disacharide pentapeptide and tetrapeptide murein units (uncrosslinked, middle of chain) | extracellular space | 3.4.16.4 | WP_044411961.1 | -
Murein D,D-carboxypeptidase (murein5p4p) (periplasm) | H2O + Two linked disacharide pentapeptide and tetrapeptide murein units (uncrosslinked, middle of chain) → D-Alanine + Two linked disacharide tetrapeptide murein units (uncrosslinked, middle of chain) | extracellular space | 3.4.16.4 | WP_044411961.1 | -
Murein D,D-carboxypeptidase (murein5p3p) (periplasm) | H2O + Two linked disacharide pentapeptide and tripeptide murein units (uncrosslinked, middle of chain) → D-Alanine + Two linked disacharide tetrapeptide and tripeptide murein units (uncrosslinked, middle of chain) | extracellular space | 3.4.16.4 | WP_044411961.1 | -
Myo-inositol 1-phosphatase | H2O + 1D-myo-Inositol 1-phosphate → Myo-Inositol + Phosphate | cytosol | 3.1.3.25 | WP_044409762.1 or WP_044410640.1 | -
Undecaprenyl-diphosphatase | H2O + Undecaprenyl diphosphate → H+ + Phosphate + Undecaprenyl phosphate | cytosol | - | WP_024343496.1 | -
Undecaprenol-phosphate galactosephosphotransferase | 2 H+ + Undecaprenyl phosphate + UDPgalactose → UMP + Undecaprenyl diphosphate galactose | cytosol | - | - | -
Undecaprenyl phosphate 4-amino-4-deoxy L-arabinose synthase | Undecaprenyl phosphate + Uridine 5''-diphospho-{beta}-4-deoxy-4-amino-L-arabinose → Undecaprenyl phosphate-4-amino-4-deoxy-L-arabinose + UDP | cytosol | - | WP_044405417.1 or WP_044411421.1 | -

Subsystem: Cell Envelope Biosynthesis